# Central carbon metabolism in cancer - Physeter macrocephalus (sperm whale)
KEGG pathway pcad05230
Organism: Physeter macrocephalus (sperm whale) (Eukaryotes > Animals > Mammals > Artiodactyla)
Genes are placed on KEGG's reference pathway by orthology. The organism may not use every step.
Class: Human Diseases > Cancer: overview

Interactions and regulation (reference wiring, genes placed by orthology)
  Key: -> activation, -| inhibition, => induced expression, =| repressed expression, --- binding, -+- dissociation, ..> indirect effect, -/- lost interaction, ... state change.
  TP53 -> SCO2 (indirect effect)
  SIRT6 -| MYC; HIF1A
  KIT group (KIT, MET, RET, EGFR, ERBB2, NTRK1, NTRK3, PDGFRA, PDGFRB, FGFR1, FGFR2, FGFR3, FLT3) -> HRAS group (HRAS, KRAS, NRAS, 102992439 [NRAS]) (indirect effect)
  HRAS group -> RAF1
  RAF1 -> MAP2K1/MAP2K2 (phosphorylation)
  MAP2K1/MAP2K2 -> MAPK1/MAPK3 (phosphorylation)
  MAPK1/MAPK3 -> MYC (phosphorylation)
  MYC => GLS/GLS2; 102990142 [SLC1A5]; SLC2A2; SLC2A1; HKDC1 group (HKDC1, HK3, 102983293 [HK], 102983383 [HK], 114484525 [HK]); PGAM2 group (PGAM2, 102980431 [PGAM], 102981734 [PGAM], 114484516 [PGAM], 114484604 [PGAM]); PKM; LDHB group (LDHB, LDHA, 102976495 [LDH], 102988802 [LDH])
  TP53 -/- SCO2
  TP53 -/- G6PD/102982823 [G6PD]; SLC2A1/SLC2A2
  SIRT6 -/- MYC; HIF1A
  HIF1A => SLC2A1; HKDC1 group; PGAM2 group; LDHB group; PKM; PFKL/PFKM/PFKP; PDK1
  EGFR -> PIK3CB group (PIK3CB, PIK3CD, PIK3CA, PIK3R3, PIK3R1, PIK3R2) (indirect effect)
  PIK3CB group -> AKT3/AKT1/102990087 [AKT] (indirect effect)
  AKT3/AKT1/102990087 [AKT] -> MTOR (indirect effect)
  MTOR -> HIF1A; SLC7A5 (indirect effect)
  ERBB2 -> PIK3CB group (indirect effect)
  MET -> PIK3CB group (indirect effect)
  TP53 -/- TIGAR; PTEN
  PDK1 -| PDHA2/PDHA1/PDHB

Genes
  LDHB (102974077): L-lactate dehydrogenase B chain [K00016; EC 1.1.1.27]
  LDHA (102975715): L-lactate dehydrogenase A chain [K00016; EC 1.1.1.27]
  102976495: L-lactate dehydrogenase C chain isoform X5 [K00016; EC 1.1.1.27]
  102988802: L-lactate dehydrogenase A-like 6B [K00016; EC 1.1.1.27]
  IDH1 (102977669): isocitrate dehydrogenase [NADP] cytoplasmic isoform X1 [K00031; EC 1.1.1.42]
  IDH2 (102996350): isocitrate dehydrogenase [NADP], mitochondrial isoform X1 [K00031; EC 1.1.1.42]
  102982823: glucose-6-phosphate 1-dehydrogenase isoform X1 [K00036; EC 1.1.1.49, 1.1.1.363]
  G6PD (114484708): glucose-6-phosphate 1-dehydrogenase [K00036; EC 1.1.1.49, 1.1.1.363]
  PDHA2 (102986441): LOW QUALITY PROTEIN: pyruvate dehydrogenase E1 component subunit alpha, testis-specific form, mitochondrial [K00161; EC 1.2.4.1]
  PDHA1 (102988053): pyruvate dehydrogenase E1 component subunit alpha, somatic form, mitochondrial isoform X1 [K00161; EC 1.2.4.1]
  PDHB (102988097): pyruvate dehydrogenase E1 component subunit beta, mitochondrial isoform X4 [K00162; EC 1.2.4.1]
  102983293: hexokinase-1 [K00844; EC 2.7.1.1]
  102983383: hexokinase-2 isoform X3 [K00844; EC 2.7.1.1]
  HKDC1 (102983587): hexokinase HKDC1 isoform X11 [K00844; EC 2.7.1.1]
  HK3 (102986420): hexokinase-3 [K00844; EC 2.7.1.1]
  114484525: hexokinase-1-like [K00844; EC 2.7.1.1]
  PFKL (102975836): ATP-dependent 6-phosphofructokinase, liver type isoform X1 [K00850; EC 2.7.1.11]
  PFKM (102982394): ATP-dependent 6-phosphofructokinase, muscle type [K00850; EC 2.7.1.11]
  PFKP (102984681): ATP-dependent 6-phosphofructokinase, platelet type [K00850; EC 2.7.1.11]
  PKM (102983574): pyruvate kinase PKM isoform X3 [K00873; EC 2.7.1.40]
  PIK3CB (102977108): phosphatidylinositol 4,5-bisphosphate 3-kinase catalytic subunit beta isoform [K00922; EC 2.7.1.153]
  PIK3CD (102978952): phosphatidylinositol 4,5-bisphosphate 3-kinase catalytic subunit delta isoform [K00922; EC 2.7.1.153]
  PIK3CA (102986098): phosphatidylinositol 4,5-bisphosphate 3-kinase catalytic subunit alpha isoform [K00922; EC 2.7.1.153]
  PTEN (102984551): phosphatidylinositol 3,4,5-trisphosphate 3-phosphatase and dual-specificity protein phosphatase PTEN isoform X2 [K01110; EC 3.1.3.16, 3.1.3.48, 3.1.3.67]
  GLS (102978503): glutaminase kidney isoform, mitochondrial isoform X4 [K01425; EC 3.5.1.2]
  GLS2 (102984477): glutaminase liver isoform, mitochondrial isoform X1 [K01425; EC 3.5.1.2]
  102980431: phosphoglycerate mutase 1 [K01834; EC 5.4.2.11]
  102981734: LOW QUALITY PROTEIN: phosphoglycerate mutase 1 [K01834; EC 5.4.2.11]
  PGAM2 (102992216): phosphoglycerate mutase 2 isoform X2 [K01834; EC 5.4.2.11]
  114484516: phosphoglycerate mutase 1-like [K01834; EC 5.4.2.11]
  114484604: phosphoglycerate mutase 1-like [K01834; EC 5.4.2.11]
  PIK3R3 (102975555): phosphatidylinositol 3-kinase regulatory subunit gamma [K02649]
  PIK3R1 (102991192): phosphatidylinositol 3-kinase regulatory subunit alpha isoform X2 [K02649]
  PIK3R2 (102991779): phosphatidylinositol 3-kinase regulatory subunit beta [K02649]
  HRAS (102994715): GTPase HRas isoform X2 [K02833]
  NTRK1 (102990275): high affinity nerve growth factor receptor isoform X2 [K03176; EC 2.7.10.1]
  EGFR (102975467): epidermal growth factor receptor isoform X1 [K04361; EC 2.7.10.1]
  FGFR1 (102989551): fibroblast growth factor receptor 1 isoform X1 [K04362; EC 2.7.10.1]
  PDGFRA (102994349): platelet-derived growth factor receptor alpha [K04363; EC 2.7.10.1]
  RAF1 (102987866): RAF proto-oncogene serine/threonine-protein kinase isoform X2 [K04366; EC 2.7.11.1]
  MAP2K1 (102992191): dual specificity mitogen-activated protein kinase kinase 1 [K04368; EC 2.7.12.2]
  MAP2K2 (102994150): dual specificity mitogen-activated protein kinase kinase 2 [K04369; EC 2.7.12.2]
  MAPK1 (102984305): mitogen-activated protein kinase 1 [K04371; EC 2.7.11.24]
  MAPK3 (102989074): mitogen-activated protein kinase 3 [K04371; EC 2.7.11.24]
  MYC (102988128): myc proto-oncogene protein [K04377]
  TP53 (102985658): cellular tumor antigen p53 [K04451]
  AKT3 (102976971): RAC-gamma serine/threonine-protein kinase isoform X3 [K04456; EC 2.7.11.1]
  AKT1 (102981524): RAC-alpha serine/threonine-protein kinase isoform X1 [K04456; EC 2.7.11.1]
  102990087: RAC-beta serine/threonine-protein kinase [K04456; EC 2.7.11.1]
  ERBB2 (102990192): receptor tyrosine-protein kinase erbB-2 isoform X1 [K05083; EC 2.7.10.1]
  PDGFRB (102995915): platelet-derived growth factor receptor beta isoform X1 [K05089; EC 2.7.10.1]
  KIT (102985479): mast/stem cell growth factor receptor Kit isoform X1 [K05091; EC 2.7.10.1]
  FLT3 (102989448): receptor-type tyrosine-protein kinase FLT3 isoform X1 [K05092; EC 2.7.10.1]
  FGFR2 (102982044): fibroblast growth factor receptor 2 isoform X3 [K05093; EC 2.7.10.1]
  FGFR3 (102982240): fibroblast growth factor receptor 3 isoform X4 [K05094; EC 2.7.10.1]
  MET (102987522): hepatocyte growth factor receptor [K05099; EC 2.7.10.1]
  NTRK3 (102992259): NT-3 growth factor receptor isoform X3 [K05101; EC 2.7.10.1]
  RET (102984604): proto-oncogene tyrosine-protein kinase receptor Ret isoform X2 [K05126; EC 2.7.10.1]
  102990142: LOW QUALITY PROTEIN: neutral amino acid transporter B(0) [K05616]
  MTOR (102991493): serine/threonine-protein kinase mTOR isoform X2 [K07203; EC 2.7.11.1]
  SLC2A1 (102979224): solute carrier family 2, facilitated glucose transporter member 1 [K07299]
  SLC2A2 (102984344): solute carrier family 2, facilitated glucose transporter member 2 isoform X1 [K07593]
  KRAS (102977125): GTPase KRas isoform X1 [K07827]
  NRAS (102982641): LOW QUALITY PROTEIN: GTPase NRas [K07828]
  102992439: LOW QUALITY PROTEIN: GTPase NRas-like [K07828]
  SLC16A3 (102976504): monocarboxylate transporter 4 [K08180]
  HIF1A (102978574): hypoxia-inducible factor 1-alpha [K08268]
  102992890: NAD-dependent protein deacetylase sirtuin-3 [K11413; EC 2.3.1.286]
  SIRT6 (102989179): NAD-dependent protein deacylase sirtuin-6 isoform X1 [K11416; EC 2.3.1.286]
  PDK1 (102993902): pyruvate dehydrogenase (acetyl-transferring) kinase isozyme 1, mitochondrial isoform X1 [K12077; EC 2.7.11.2]
  GCK (102974757): LOW QUALITY PROTEIN: hexokinase-4 [K12407; EC 2.7.1.2]
  SLC7A5 (102982436): large neutral amino acids transporter small subunit 1 isoform X2 [K13780]
  TIGAR (102981413): fructose-2,6-bisphosphatase TIGAR [K14634; EC 3.1.3.46]
  SCO2 (102995608): protein SCO2 [K23755]
